A KEGG organism pathway
Organism: Amycolatopsis japonica (Prokaryotes > Bacteria > Actinomycetota > Amycolatopsis)
The steps and any description are KEGG's general ones. This genome's genes are matched to them by orthology.

Reaction sequence 1 (genes listed for only part of it):
1. CO2 + D-Ribulose 1,5-bisphosphate => 3-Phospho-D-glycerate. Reaction R00024. No gene is listed for this step.
2. 3-Phospho-D-glycerate => 3-Phospho-D-glyceroyl phosphate. ATP + 3-Phospho-D-glycerate <=> ADP + 3-Phospho-D-glyceroyl phosphate (R01512, EC 2.7.2.3). Catalysed by phosphoglycerate kinase: pgk (AJAP_24860).
3. 3-Phospho-D-glyceroyl phosphate => D-Glyceraldehyde 3-phosphate. D-Glyceraldehyde 3-phosphate + Orthophosphate + NAD+ <=> 3-Phospho-D-glyceroyl phosphate + NADH + H+ (R01061, EC 1.2.1.12). Catalysed by glyceraldehyde 3-phosphate dehydrogenase (phosphorylating): gapA (AJAP_24865).
4. D-Glyceraldehyde 3-phosphate <=> Glycerone phosphate (R01015, EC 5.3.1.1). Catalysed by triosephosphate isomerase (TIM): tpiA (AJAP_24855).
5. D-Glyceraldehyde 3-phosphate + Glycerone phosphate => D-Fructose 1,6-bisphosphate. D-Fructose 1,6-bisphosphate <=> Glycerone phosphate + D-Glyceraldehyde 3-phosphate (R01068, EC 4.1.2.13). Catalysed by fructose-bisphosphate aldolase, class II: agaY (AJAP_13540), fba (AJAP_40945).
6. D-Fructose 1,6-bisphosphate => D-Fructose 6-phosphate. D-Fructose 1,6-bisphosphate + H2O <=> D-Fructose 6-phosphate + Orthophosphate (R00762, EC 3.1.3.11). Catalysed by fructose-1,6-bisphosphatase II: glpX (AJAP_04695).
7. D-Fructose 6-phosphate + D-Glyceraldehyde 3-phosphate <=> D-Erythrose 4-phosphate + D-Xylulose 5-phosphate (R01067, EC 2.2.1.1). Catalysed by transketolase: fas2 (AJAP_11180), tkt (AJAP_24810).
8. D-Erythrose 4-phosphate + Glycerone phosphate => Sedoheptulose 1,7-bisphosphate. Sedoheptulose 1,7-bisphosphate <=> Glycerone phosphate + D-Erythrose 4-phosphate (R01829, EC 4.1.2.13). Catalysed by fructose-bisphosphate aldolase, class II: agaY, fba.
9. From the product of step 7: D-Erythrose 4-phosphate + D-Fructose 6-phosphate => Sedoheptulose 7-phosphate + D-Glyceraldehyde 3-phosphate. Sedoheptulose 7-phosphate + D-Glyceraldehyde 3-phosphate <=> D-Erythrose 4-phosphate + D-Fructose 6-phosphate (R08575, EC 2.2.1.2). Catalysed by transaldolase: tal (AJAP_24815).
10. From the product of step 8: Sedoheptulose 1,7-bisphosphate => Sedoheptulose 7-phosphate. Reaction R01845. No gene is listed for this step.
11. Sedoheptulose 7-phosphate + D-Glyceraldehyde 3-phosphate <=> D-Ribose 5-phosphate + D-Xylulose 5-phosphate (R01641, EC 2.2.1.1). Catalysed by transketolase: fas2, tkt.
12. D-Ribose 5-phosphate <=> D-Ribulose 5-phosphate (R01056, EC 5.3.1.6). Catalysed by ribose 5-phosphate isomerase B: AJAP_06835, AJAP_29895.
13. From the product of step 11: D-Xylulose 5-phosphate => D-Ribulose 5-phosphate. D-Ribulose 5-phosphate <=> D-Xylulose 5-phosphate (R01529, EC 5.1.3.1). Catalysed by ribulose-phosphate 3-epimerase: rpe (AJAP_25030).
14. D-Ribulose 5-phosphate => D-Ribulose 1,5-bisphosphate. Reaction R01523. No gene is listed for this step.

Further reactions:
  Oxaloacetate => (S)-Malate. (S)-Malate + NAD+ <=> Oxaloacetate + NADH + H+ (R00342, EC 1.1.1.37). Catalysed by malate dehydrogenase: mdh (AJAP_18420).

Other genes on the map:
  AJAP_38990: ribose 5-phosphate isomerase

Name of this pathway: Carbon fixation in photosynthetic organisms - Amycolatopsis japonica
KEGG pathway aja00710
Class: Metabolism > Energy metabolism
